L-histidine biosynthesis in Hirsutella minnesotensis 3608

Class: Amino-acid biosynthesis. Proteins placed by automatic annotation (unreviewed entries).

Sub-pathway: L-histidine from 5-phospho-alpha-D-ribose 1-diphosphate
Step 1 of 9: ATP phosphoribosyltransferase (EC 2.4.2.17). Genes: HIM_09414 (A0A0F7ZSE2)
  1-(5-phospho-beta-D-ribosyl)-ATP + diphosphate = 5-phospho-alpha-D-ribose 1-diphosphate + ATP [RHEA:18473]
Step 3 of 9: phosphoribosyl-AMP cyclohydrolase (EC 3.5.4.19); phosphoribosyl-ATP diphosphatase (EC 3.6.1.31); histidinol dehydrogenase (EC 1.1.1.23). Genes: HIM_09080 (A0A0F7ZXY7)
  1-(5-phospho-beta-D-ribosyl)-5'-AMP + H2O = 1-(5-phospho-beta-D-ribosyl)-5-[(5-phospho-beta-D-ribosylamino)methylideneamino]imidazole-4-carboxamide [RHEA:20049]
  1-(5-phospho-beta-D-ribosyl)-ATP + H2O = 1-(5-phospho-beta-D-ribosyl)-5'-AMP + diphosphate + H(+) [RHEA:22828]
  L-histidinol + 2 NAD(+) + H2O = L-histidine + 2 NADH + 3 H(+) [RHEA:20641]
Step 4 of 9: 1-(5-phosphoribosyl)-5-[(5-phosphoribosylamino)methylideneamino]imidazole-4-carboxamide isomerase (EC 5.3.1.16). Genes: HIM_06490 (A0A0F7ZIW9)
  1-(5-phospho-beta-D-ribosyl)-5-[(5-phospho-beta-D-ribosylamino)methylideneamino]imidazole-4-carboxamide = 5-[(5-phospho-1-deoxy-D-ribulos-1-ylimino)methylamino]-1-(5-phospho-beta-D-ribosyl)imidazole-4-carboxamide [RHEA:15469]
Step 5 of 9: imidazole glycerol-phosphate synthase (EC 4.3.2.10); glutaminase (EC 3.5.1.2). Genes: HIM_04375 (A0A0F7ZVA9)
  5-[(5-phospho-1-deoxy-D-ribulos-1-ylimino)methylamino]-1-(5-phospho-beta-D-ribosyl)imidazole-4-carboxamide + L-glutamine = D-erythro-1-(imidazol-4-yl)glycerol 3-phosphate + 5-amino-1-(5-phospho-beta-D-ribosyl)imidazole-4-carboxamide + L-glutamate + H(+) [RHEA:24793]
  L-glutamine + H2O = L-glutamate + NH4(+) [RHEA:15889]
Step 6 of 9: imidazoleglycerol-phosphate dehydratase (EC 4.2.1.19). Genes: HIM_09861 (A0A0F7ZS46)
  D-erythro-1-(imidazol-4-yl)glycerol 3-phosphate = 3-(imidazol-4-yl)-2-oxopropyl phosphate + H2O [RHEA:11040]
Step 8 of 9: histidinol-phosphatase (EC 3.1.3.15). Genes: HIM_07568 (A0A0F7ZHP4)
  L-histidinol phosphate + H2O = L-histidinol + phosphate [RHEA:14465]
